Clusters of the STRING functional association network
Organism: Streptomyces venezuelae ATCC 10712

Reactive oxygen species metabolic process, and Peroxiredoxin activity: SVEN_0140, katG, SVEN_0796, SVEN_0797, SVEN_0798, SVEN_2415, SVEN_2682, SVEN_3860, ahpD, SVEN_4700, SVEN_4701, bca, SVEN_4944, SVEN_4945, SVEN_6086, SVEN_7254, katG-2, tpx
Hydrogen peroxide, and Peroxiredoxin activity: SVEN_0140, katG, SVEN_2415, SVEN_2682, SVEN_3860, ahpD, SVEN_4700, SVEN_4701, bca, SVEN_6086, SVEN_7254, katG-2, tpx
Hydrogen peroxide: SVEN_0140, katG, SVEN_2682, bca, SVEN_6086, SVEN_7254, katG-2
Mixed, incl. Zinc finger, UBP-type, and OLD protein-like, TOPRIM domain: SVEN_0574, SVEN_0575, SVEN_0576, SVEN_0577, SVEN_0578
Mixed, incl. Peroxiredoxin, AhpC-type, and Ion channel complex: SVEN_2183, SVEN_2184, SVEN_2186, SVEN_7283, SVEN_7285, SVEN_7286
Mixed, incl. Oxidoreductase, N-terminal domain, and Sulfate transmembrane transporter activity: SVEN_2221, SVEN_2223, SVEN_2224, SVEN_2225, SVEN_2226
Mixed, incl. Alpha/beta hydrolase family, and Ferritin-like domain: SVEN_6909, SVEN_6910, SVEN_6911, SVEN_6912, SVEN_6913, SVEN_6914, SVEN_6915, SVEN_6916, SVEN_6917, SVEN_6918, SVEN_6923, SVEN_6924, SVEN_6925, SVEN_6926, SVEN_6927, SVEN_6928
Mixed, incl. PDZ domain 6, and Translational elongation: smpB, SVEN_2725, SVEN_2726, ftsE, SVEN_2728
Mixed, incl. Ferritin-like domain, and Acetate transporter GPR1/FUN34/SatP family: SVEN_6909, SVEN_6910, SVEN_6911, SVEN_6912, SVEN_6913, SVEN_6914, SVEN_6915, SVEN_6916, SVEN_6917, SVEN_6918
Mixed, incl. Ferritin-like domain, and DoxX: SVEN_6910, SVEN_6911, SVEN_6912, SVEN_6913, SVEN_6916
Mixed, incl. Bacterial regulatory protein, Fis family, and AraC-binding-like domain: SVEN_6923, SVEN_6924, SVEN_6925, SVEN_6926, SVEN_6927, SVEN_6928
Mixed, incl. Quinone oxidoreductase/zeta-crystallin, conserved site, and Activator of Hsp90 ATPase homologue 1-like, C-terminal: SVEN_0698, SVEN_0699, SVEN_5758, SVEN_5759, SVEN_5760
Mostly uncharacterized, incl. Sporulation, and PAS fold: SVEN_0266, SVEN_0423, SVEN_0745, SVEN_1374, SVEN_1440, SVEN_1539, SVEN_1616, SVEN_1793, SVEN_1856, SVEN_2173, SVEN_2174, SVEN_2212, SVEN_2469, SVEN_2774, SVEN_2775, SVEN_2905, SVEN_3022, SVEN_3106, SVEN_3209, SVEN_3424, SVEN_3556, SVEN_3681, SVEN_3761, SVEN_3971, SVEN_4089, SVEN_4207, SVEN_4220, SVEN_4221, SVEN_4222, SVEN_4223, SVEN_4224, SVEN_4612, SVEN_4913, SVEN_5018, SVEN_5047, SVEN_5048, SVEN_5277, SVEN_5278, SVEN_5472, SVEN_5473, SVEN_5529, SVEN_5899, SVEN_5901, SVEN_5946
Mostly uncharacterized, incl. Sporulation, and PAS fold: SVEN_0266, SVEN_0423, SVEN_0745, SVEN_1440, SVEN_1539, SVEN_1616, SVEN_1793, SVEN_1856, SVEN_2212, SVEN_2469, SVEN_2774, SVEN_2775, SVEN_2905, SVEN_3022, SVEN_3106, SVEN_3209, SVEN_3424, SVEN_3556, SVEN_3681, SVEN_3761, SVEN_3971, SVEN_4089, SVEN_4207, SVEN_4220, SVEN_4221, SVEN_4222, SVEN_4223, SVEN_4224, SVEN_4612, SVEN_4913, SVEN_5018, SVEN_5047, SVEN_5048, SVEN_5277, SVEN_5278, SVEN_5472, SVEN_5473, SVEN_5529, SVEN_5946
Mostly uncharacterized, incl. PAS fold, and Sporulation: SVEN_0266, SVEN_1440, SVEN_1539, SVEN_1616, SVEN_1793, SVEN_1856, SVEN_2212, SVEN_2469, SVEN_2774, SVEN_2775, SVEN_2905, SVEN_3022, SVEN_3106, SVEN_3209, SVEN_3424, SVEN_3556, SVEN_3681, SVEN_3761, SVEN_3971, SVEN_4089, SVEN_4207, SVEN_4224, SVEN_4612, SVEN_4913, SVEN_5018, SVEN_5047, SVEN_5048, SVEN_5277, SVEN_5278, SVEN_5472, SVEN_5473, SVEN_5529, SVEN_5946
Mostly uncharacterized, incl. PAS fold, and Peptidase S1, PA clan, chymotrypsin-like fold: SVEN_0266, SVEN_1440, SVEN_1539, SVEN_1616, SVEN_1856, SVEN_2469, SVEN_3022, SVEN_3106, SVEN_3209, SVEN_3556, SVEN_3761, SVEN_3971, SVEN_4089, SVEN_4207, SVEN_4224, SVEN_4612, SVEN_4913, SVEN_5018, SVEN_5047, SVEN_5048, SVEN_5277, SVEN_5278, SVEN_5472, SVEN_5473, SVEN_5529, SVEN_5946
Mixed, incl. PAS fold, and Peptidase S1, PA clan, chymotrypsin-like fold: SVEN_0266, SVEN_1539, SVEN_2469, SVEN_3022, SVEN_3209, SVEN_3556, SVEN_3761, SVEN_3971, SVEN_4089, SVEN_4207, SVEN_4224, SVEN_4612, SVEN_4913, SVEN_5472, SVEN_5473, SVEN_5946
PAS fold, and DoxX: SVEN_1539, SVEN_3209, SVEN_3761, SVEN_3971, SVEN_4207
Mixed, incl. Protein carrier chaperone, and ParB-like nuclease domain: SVEN_0913, SVEN_1709, SVEN_2632, SVEN_3657, SVEN_3658, SVEN_3659, rsmG, SVEN_3662, SVEN_3663, SVEN_3664, SVEN_5398, SVEN_5926
Reductive iron assimilation, and Peptidase S1, PA clan, chymotrypsin-like fold: SVEN_4612, SVEN_4913, SVEN_5472, SVEN_5473, SVEN_5946
Protein carrier chaperone, and DNA-templated transcription, termination: SVEN_2632, SVEN_3657, SVEN_3658, SVEN_3659, SVEN_5926
Mixed, incl. Protease binding, and Transglycosylase SLT domain: SVEN_1440, SVEN_3106, SVEN_5047, SVEN_5048, SVEN_5278, SVEN_5529
Mixed, incl. Trigger factor/SurA domain superfamily, and Putative sensory transduction regulator YbjN: SVEN_1793, SVEN_2212, SVEN_2774, SVEN_2775, SVEN_2905, SVEN_3424, SVEN_3681
Mostly uncharacterized, incl. Domain of unknown function DUF4365, and Asparagine synthase: SVEN_0184, SVEN_1134, SVEN_1135, SVEN_1881, SVEN_2028, SVEN_3741, SVEN_3742, SVEN_3745, SVEN_3769, SVEN_3869, SVEN_5491
Mixed, incl. Domain of unknown function DUF4365, and Asparagine synthase: SVEN_0184, SVEN_1134, SVEN_1135, SVEN_2028, SVEN_3869, SVEN_5491
Mixed, incl. NYN domain, and ABC-2 family transporter protein: SVEN_1713, SVEN_1714, SVEN_1715, SVEN_1716, SVEN_1717
Mixed, incl. SUKH-3 immunity protein, and SMI1 / KNR4 family: SVEN_2938, SVEN_2939, SVEN_2940, SVEN_2941, SVEN_2942
Mostly uncharacterized, incl. Lipoprotein localisation LolA/LolB/LppX, and Antibiotic resistance: uppP, SVEN_3884, SVEN_3885, SVEN_3886, SVEN_3887, SVEN_3888, SVEN_3889, SVEN_3890, SVEN_3891, SVEN_3892, SVEN_3893
Mixed, incl. Protein secretion: SVEN_3884, SVEN_3885, SVEN_3886, SVEN_3887, SVEN_3888
Mixed, incl. Thioredoxin, and Response to superoxide: SVEN_3665, SVEN_3666, SVEN_3667, SVEN_3668, SVEN_3669
Mixed, incl. DnaJ domain, and Protein of unknown function DUF2252: SVEN_3619, SVEN_3620, SVEN_3621, SVEN_3622, SVEN_3623
Mixed, incl. Glutathione transferase family, and Six-hairpin glycosidase superfamily: SVEN_0429, SVEN_5492, SVEN_5494, SVEN_5495, SVEN_5497
Mixed, incl. Putative stress-induced transcription regulator, and Regulation of cell division: SVEN_1137, SVEN_1138, SVEN_1139, SVEN_1140, SVEN_1141
Mixed, incl. Cysteine dioxygenase type I, and RTX calcium-binding nonapeptide repeat: SVEN_2777, SVEN_5368, SVEN_6079, SVEN_6080, SVEN_6081
Mixed, incl. Peptidase M41, and Zincin-like metallopeptidase: ftsH, SVEN_3257, tilS, SVEN_3259, SVEN_3262, SVEN_6288
Mixed, incl. Peptidase M48, and Acid phosphatase homologues: SVEN_0731, SVEN_0732, SVEN_0733, SVEN_0734, SVEN_0735
Mixed, incl. Spherulation-specific family 4, and Domain of unknown function DUF3492: SVEN_1836, SVEN_1837, SVEN_1838, SVEN_1839, SVEN_1840, SVEN_4814, SVEN_4815, SVEN_4816, SVEN_4817, SVEN_4818, SVEN_4819, SVEN_4824, SVEN_4825, SVEN_4826, SVEN_4827, SVEN_4894, SVEN_4895
Mixed, incl. Domain of unknown function DUF3152, and Tetracyclin repressor-like MT0489/Rv0472c, C-terminal domain: SVEN_4814, SVEN_4815, SVEN_4816, SVEN_4817, SVEN_4818, SVEN_4819
Mixed, incl. Spherulation-specific family 4, and Domain of unknown function DUF3492: SVEN_1836, SVEN_1837, SVEN_1838, SVEN_1839, SVEN_1840
Mixed, incl. Eukaryotic molybdopterin oxidoreductase, and N-acylphosphatidylethanolamine-specific phospholipase D activity: SVEN_3449, SVEN_4410, SVEN_4411, SVEN_6335, SVEN_6337, SVEN_6338, SVEN_6339
